Organism: Beta vulgaris subsp. vulgaris
Source: SugarbeetCyc enzyme list, placed on PMN pathways by enzyme name (computationally predicted pathway/genome database)

Reaction steps:
1. L-cysteine + hydrogen cyanide => hydrogen sulfide + 3-cyano-L-alanine + H+ (EC 4.4.1.9)
   enzyme: beta-cyanoalanine synthase, encoded by BV1_004430_OGPG, BV6_143250_CKDY

Genes (2): BV1_004430_OGPG, BV6_143250_CKDY

This is the pathway cyanide degradation

Identifier: P401-PWY
Pathway class: Degradation/Utilization/Assimilation - Other
Linked pathways: 3-cyano-L-alanine -> cyanide detoxification I; hydrogen cyanide -> ethylene biosynthesis I (plants)
Evidence in the reference record: experimental
References: PMID 10889265, 16593463, 5784950

Summary (from the reference record of this pathway):
General background: Cyanide is a byproduct of the biosynthesis of the plant hormone ethylene. The oxidation of the immediate precursor of ethylene, i.e. 1-aminocyclopropane-1-carboxylic acid produces cyanide which is converted to β-cyanoalanine [PMID 16593463] which is channeled towards asparagine biosynthesis (see cyanide detoxification I). β-cyanoalanine has also been found to be an effective defense molecule against a variety of predators [PMID 5784950]. About the pathway: Because of the catalytic activity of β-cyanoalanine synthase cyanide does not accumulate in plants but is metabolized and directed towards the formation of L-asparagine. The enzyme catalyzing the formation of the non-protein amino acid beta-cyanoalanine from cysteine and cyanide, i.e. β-cyanoalanine synthase has been partially purified and characterized in spinach and <Arabidopsis thaliana [PMID 10889265].
